Glycerophospholipid metabolism in Psychrobacter glaciei (part 1 of 2)
Subsystem of Psychrobacter_glaciei_S2_bc02_testmultiplegenomes (TheMEMOLab/SalmonMicrobialGenomeAtlas_SMGA), a genome-scale metabolic model of Psychrobacter glaciei. It holds 151 reactions and 28 genes.

- 1,2-Diacyl-sn-glycerol (didodecanoyl, n-C12:0) + ATP → ADP + H+ + 1,2-didodecanoyl-sn-glycerol 3-phosphate in the cytosol. diacylglycerol kinase (n-C12:0), encoded by Psychrobacter_glaciei_S2_bc02__testmultiplegenomes.RAST.CDS.2644 or Psychrobacter_glaciei_S2_bc02__testmultiplegenomes.RAST.CDS.2996.
- CTP + H+ + 1,2-didodecanoyl-sn-glycerol 3-phosphate → CDP-1,2-didodecanoylglycerol + Diphosphate in the cytosol. CDP-diacylglycerol synthetase (n-C12:0) (EC 2.7.7.41), encoded by Psychrobacter_glaciei_S2_bc02__testmultiplegenomes.RAST.CDS.2855 or Psychrobacter_glaciei_S2_bc02__testmultiplegenomes.RAST.CDS.1120.
- CDP-1,2-didodecanoylglycerol + Glycerol 3-phosphate → CMP + H+ + Phosphatidylglycerophosphate (didodecanoyl, n-C12:0) in the cytosol. Phosphatidylglycerol synthase (n-C12:0) (EC 2.7.8.5), encoded by Psychrobacter_glaciei_S2_bc02__testmultiplegenomes.RAST.CDS.2294.
- H2O + Phosphatidylglycerophosphate (didodecanoyl, n-C12:0) → Phosphatidylglycerol (didodecanoyl, n-C12:0) + phosphate in the cytosol. phosphatidylglycerol phosphate phosphatase (n-C14:0) (EC 3.1.3.27), encoded by Psychrobacter_glaciei_S2_bc02__testmultiplegenomes.RAST.CDS.1851.
- CDP-1,2-didodecanoylglycerol + L-serine → CMP + H+ + phosphatidylserine (didodecanoyl, n-C12:0) in the cytosol. Phosphatidylserine syntase (n-C12:0) (EC 2.7.8.8), encoded by Psychrobacter_glaciei_S2_bc02__testmultiplegenomes.RAST.CDS.2798.
- H+ + phosphatidylserine (didodecanoyl, n-C12:0) → CO2 + phosphatidylethanolamine (didodecanoyl, n-C12:0) in the cytosol. Phosphatidylserine decarboxylase (n-C12:0) (EC 4.1.1.65), encoded by Psychrobacter_glaciei_S2_bc02__testmultiplegenomes.RAST.CDS.1630.
- 1,2-Diacyl-sn-glycerol (ditetradecanoyl, n-C14:0) + ATP → ADP + H+ + 1,2-ditetradecanoyl-sn-glycerol 3-phosphate in the cytosol. diacylglycerol kinase (n-C14:0), encoded by Psychrobacter_glaciei_S2_bc02__testmultiplegenomes.RAST.CDS.2996 or Psychrobacter_glaciei_S2_bc02__testmultiplegenomes.RAST.CDS.2644.
- CTP + H+ + 1,2-ditetradecanoyl-sn-glycerol 3-phosphate → CDP-1,2-ditetradecanoylglycerol + Diphosphate in the cytosol. CDP-diacylglycerol synthetase (n-C14:0) (EC 2.7.7.41), encoded by Psychrobacter_glaciei_S2_bc02__testmultiplegenomes.RAST.CDS.2855 or Psychrobacter_glaciei_S2_bc02__testmultiplegenomes.RAST.CDS.1120.
- CDP-1,2-ditetradecanoylglycerol + Glycerol 3-phosphate → CMP + H+ + Phosphatidylglycerophosphate (ditetradecanoyl, n-C14:0) in the cytosol. Phosphatidylglycerol synthase (n-C14:0), encoded by Psychrobacter_glaciei_S2_bc02__testmultiplegenomes.RAST.CDS.2294.
- H2O + Phosphatidylglycerophosphate (ditetradecanoyl, n-C14:0) → Phosphatidylglycerol (ditetradecanoyl, n-C14:0) + phosphate in the cytosol. phosphatidylglycerol phosphate phosphatase (n-C14:0), encoded by Psychrobacter_glaciei_S2_bc02__testmultiplegenomes.RAST.CDS.1851.
- CDP-1,2-ditetradecanoylglycerol + L-serine → CMP + H+ + phosphatidylserine (ditetradecanoyl, n-C14:0) in the cytosol. Phosphatidylserine syntase (n-C14:0), encoded by Psychrobacter_glaciei_S2_bc02__testmultiplegenomes.RAST.CDS.2798.
- H+ + phosphatidylserine (ditetradecanoyl, n-C14:0) → CO2 + phosphatidylethanolamine (ditetradecanoyl, n-C14:0) in the cytosol. Phosphatidylserine decarboxylase (n-C14:0), encoded by Psychrobacter_glaciei_S2_bc02__testmultiplegenomes.RAST.CDS.1630.
- 1,2-Diacyl-sn-glycerol (ditetradec-7-enoyl, n-C14:1) + ATP → ADP + H+ + 1,2-ditetradec-7-enoyl-sn-glycerol 3-phosphate in the cytosol. diacylglycerol kinase (n-C14:1), encoded by Psychrobacter_glaciei_S2_bc02__testmultiplegenomes.RAST.CDS.2644 or Psychrobacter_glaciei_S2_bc02__testmultiplegenomes.RAST.CDS.2996.
- CTP + H+ + 1,2-ditetradec-7-enoyl-sn-glycerol 3-phosphate → CDP-1,2-ditetradec-7-enoylglycerol + Diphosphate in the cytosol. CDP-diacylglycerol synthetase (n-C14:1) (EC 2.7.7.41), encoded by Psychrobacter_glaciei_S2_bc02__testmultiplegenomes.RAST.CDS.2855 or Psychrobacter_glaciei_S2_bc02__testmultiplegenomes.RAST.CDS.1120.
- CDP-1,2-ditetradec-7-enoylglycerol + Glycerol 3-phosphate → CMP + H+ + Phosphatidylglycerophosphate (ditetradec-7-enoyl, n-C14:1) in the cytosol. Phosphatidylglycerol synthase (n-C14:1), encoded by Psychrobacter_glaciei_S2_bc02__testmultiplegenomes.RAST.CDS.2294.
- H2O + Phosphatidylglycerophosphate (ditetradec-7-enoyl, n-C14:1) → Phosphatidylglycerol (ditetradec-7-enoyl, n-C14:1) + phosphate in the cytosol. phosphatidylglycerol phosphate phosphatase (n-C14:1), encoded by Psychrobacter_glaciei_S2_bc02__testmultiplegenomes.RAST.CDS.1851.
- CDP-1,2-ditetradec-7-enoylglycerol + L-serine → CMP + H+ + phosphatidylserine (ditetradec-7-enoyl, n-C14:1) in the cytosol. Phosphatidylserine syntase (n-C14:1), encoded by Psychrobacter_glaciei_S2_bc02__testmultiplegenomes.RAST.CDS.2798.
- H+ + phosphatidylserine (ditetradec-7-enoyl, n-C14:1) → CO2 + phosphatidylethanolamine (ditetradec-7-enoyl, n-C14:1) in the cytosol. Phosphatidylserine decarboxylase (n-C14:1), encoded by Psychrobacter_glaciei_S2_bc02__testmultiplegenomes.RAST.CDS.1630.
- 1,2-Diacyl-sn-glycerol (dihexadecanoyl, n-C16:0) + ATP → ADP + H+ + 1,2-dihexadecanoyl-sn-glycerol 3-phosphate in the cytosol. diacylglycerol kinase (n-C16:0) (EC 2.7.1.107), encoded by Psychrobacter_glaciei_S2_bc02__testmultiplegenomes.RAST.CDS.2996 or Psychrobacter_glaciei_S2_bc02__testmultiplegenomes.RAST.CDS.2644.
- CTP + H+ + 1,2-dihexadecanoyl-sn-glycerol 3-phosphate → CDP-1,2-dihexadecanoylglycerol + Diphosphate in the cytosol. CDP-diacylglycerol synthetase (n-C16:0) (EC 2.7.7.41), encoded by Psychrobacter_glaciei_S2_bc02__testmultiplegenomes.RAST.CDS.2855 or Psychrobacter_glaciei_S2_bc02__testmultiplegenomes.RAST.CDS.1120.
- CDP-1,2-dihexadecanoylglycerol + Glycerol 3-phosphate → CMP + H+ + Phosphatidylglycerophosphate (dihexadecanoyl, n-C16:0) in the cytosol. Phosphatidylglycerol synthase (n-C16:0) (EC 2.7.8.5), encoded by Psychrobacter_glaciei_S2_bc02__testmultiplegenomes.RAST.CDS.2294.
- H2O + Phosphatidylglycerophosphate (dihexadecanoyl, n-C16:0) → Phosphatidylglycerol (dihexadecanoyl, n-C16:0) + phosphate in the cytosol. phosphatidylglycerol phosphate phosphatase (n-C16:0) (EC 3.1.3.27), encoded by Psychrobacter_glaciei_S2_bc02__testmultiplegenomes.RAST.CDS.1851.
- CDP-1,2-dihexadecanoylglycerol + L-serine → CMP + H+ + phosphatidylserine (dihexadecanoyl, n-C16:0) in the cytosol. Phosphatidylserine syntase (n-C16:0) (EC 2.7.8.8), encoded by Psychrobacter_glaciei_S2_bc02__testmultiplegenomes.RAST.CDS.2798.
- H+ + phosphatidylserine (dihexadecanoyl, n-C16:0) → CO2 + phosphatidylethanolamine (dihexadecanoyl, n-C16:0) in the cytosol. Phosphatidylserine decarboxylase (n-C16:0) (EC 4.1.1.65), encoded by Psychrobacter_glaciei_S2_bc02__testmultiplegenomes.RAST.CDS.1630.
- 1,2-Diacyl-sn-glycerol (dihexadec-9-enoyl, n-C16:1) + ATP → ADP + H+ + 1,2-dihexadec-9-enoyl-sn-glycerol 3-phosphate in the cytosol. diacylglycerol kinase (n-C16:1), encoded by Psychrobacter_glaciei_S2_bc02__testmultiplegenomes.RAST.CDS.2996 or Psychrobacter_glaciei_S2_bc02__testmultiplegenomes.RAST.CDS.2644.
- CTP + H+ + 1,2-dihexadec-9-enoyl-sn-glycerol 3-phosphate → CDP-1,2-dihexadec-9-enoylglycerol + Diphosphate in the cytosol. CDP-diacylglycerol synthetase (n-C16:1) (EC 2.7.7.41), encoded by Psychrobacter_glaciei_S2_bc02__testmultiplegenomes.RAST.CDS.2855 or Psychrobacter_glaciei_S2_bc02__testmultiplegenomes.RAST.CDS.1120.
- CDP-1,2-dihexadec-9-enoylglycerol + Glycerol 3-phosphate → CMP + H+ + Phosphatidylglycerophosphate (dihexadec-9-enoyl, n-C16:1) in the cytosol. Phosphatidylglycerol synthase (n-C16:1) (EC 2.7.8.5), encoded by Psychrobacter_glaciei_S2_bc02__testmultiplegenomes.RAST.CDS.2294.
- H2O + Phosphatidylglycerophosphate (dihexadec-9-enoyl, n-C16:1) → Phosphatidylglycerol (dihexadec-9-enoyl, n-C16:1) + phosphate in the cytosol. phosphatidylglycerol phosphate phosphatase (n-C16:1) (EC 3.1.3.27), encoded by Psychrobacter_glaciei_S2_bc02__testmultiplegenomes.RAST.CDS.1851.
- CDP-1,2-dihexadec-9-enoylglycerol + L-serine → CMP + H+ + phosphatidylserine (dihexadec-9-enoyl, n-C16:1) in the cytosol. Phosphatidylserine syntase (n-C16:1) (EC 2.7.8.8), encoded by Psychrobacter_glaciei_S2_bc02__testmultiplegenomes.RAST.CDS.2798.
- H+ + phosphatidylserine (dihexadec-9-enoyl, n-C16:1) → CO2 + phosphatidylethanolamine (dihexadec-9enoyl, n-C16:1) in the cytosol. Phosphatidylserine decarboxylase (n-C16:1) (EC 4.1.1.65), encoded by Psychrobacter_glaciei_S2_bc02__testmultiplegenomes.RAST.CDS.1630.
- 1,2-Diacyl-sn-glycerol (dioctadecanoyl, n-C18:0) + ATP → ADP + H+ + 1,2-dioctadecanoyl-sn-glycerol 3-phosphate in the cytosol. diacylglycerol kinase (n-C18:0), encoded by Psychrobacter_glaciei_S2_bc02__testmultiplegenomes.RAST.CDS.2644 or Psychrobacter_glaciei_S2_bc02__testmultiplegenomes.RAST.CDS.2996.
- CTP + H+ + 1,2-dioctadecanoyl-sn-glycerol 3-phosphate → CDP-1,2-dioctadecanoylglycerol + Diphosphate in the cytosol. CDP-diacylglycerol synthetase (n-C18:0) (EC 2.7.7.41), encoded by Psychrobacter_glaciei_S2_bc02__testmultiplegenomes.RAST.CDS.2855 or Psychrobacter_glaciei_S2_bc02__testmultiplegenomes.RAST.CDS.1120.
- CDP-1,2-dioctadecanoylglycerol + Glycerol 3-phosphate → CMP + H+ + Phosphatidylglycerophosphate (dioctadecanoyl, n-C18:0) in the cytosol. Phosphatidylglycerol synthase (n-C18:0) (EC 2.7.8.5), encoded by Psychrobacter_glaciei_S2_bc02__testmultiplegenomes.RAST.CDS.2294.
- H2O + Phosphatidylglycerophosphate (dioctadecanoyl, n-C18:0) → Phosphatidylglycerol (dioctadecanoyl, n-C18:0) + phosphate in the cytosol. phosphatidylglycerol phosphate phosphatase (n-C18:0) (EC 3.1.3.27), encoded by Psychrobacter_glaciei_S2_bc02__testmultiplegenomes.RAST.CDS.1851.
- 2 Phosphatidylglycerol (dioctadecanoyl, n-C18:0) ⇌ cardiolipin (tetraoctadecanoyl, n-C18:0) + Glycerol in the cytosol. stearoyl-cardiolipin synthase, no gene assigned.
- ATP + Glycerol → ADP + Glycerol 3-phosphate + H+ in the cytosol. Glycerol Kinase (EC 2.7.1.30), encoded by Psychrobacter_glaciei_S2_bc02__testmultiplegenomes.RAST.CDS.777 or Psychrobacter_glaciei_S2_bc02__testmultiplegenomes.RAST.CDS.1990.
- Dodecanoyl-ACP (n-C12:0ACP) + Glycerol 3-phosphate → 1-acyl-sn-glycerol 3-phosphate(2-) + acyl carrier protein in the cytosol. glycerol-3-phosphate acyltransferase (C12:0) (EC 2.3.1.15), encoded by (Psychrobacter_glaciei_S2_bc02__testmultiplegenomes.RAST.CDS.2184 or Psychrobacter_glaciei_S2_bc02__testmultiplegenomes.RAST.CDS.2185) or Psychrobacter_glaciei_S2_bc02__testmultiplegenomes.RAST.CDS.2749.
- 1-acyl-sn-glycerol 3-phosphate(2-) + H2O → laurate + Glycerol 3-phosphate + H+ in the cytosol. Lysophospholipase L1 (2-acylglycerophosphotidate, n-C12:0), encoded by Psychrobacter_glaciei_S2_bc02__testmultiplegenomes.RAST.CDS.1137 or Psychrobacter_glaciei_S2_bc02__testmultiplegenomes.RAST.CDS.3054.
- Glycerol 3-phosphate + Myristoyl-ACP (n-C14:0ACP) → 1-tetradecanoyl-sn-glycerol 3-phosphate + acyl carrier protein in the cytosol. glycerol-3-phosphate acyltransferase (C14:0) (EC 2.3.1.15), encoded by Psychrobacter_glaciei_S2_bc02__testmultiplegenomes.RAST.CDS.2185 or Psychrobacter_glaciei_S2_bc02__testmultiplegenomes.RAST.CDS.2184.
- 1-tetradecanoyl-sn-glycerol 3-phosphate + Myristoyl-ACP (n-C14:0ACP) → acyl carrier protein + 1,2-ditetradecanoyl-sn-glycerol 3-phosphate in the cytosol. 1-tetradecanoyl-sn-glycerol 3-phosphate O-acyltransferase (n-C14:0) (EC 2.3.1.51), encoded by Psychrobacter_glaciei_S2_bc02__testmultiplegenomes.RAST.CDS.2562.
- CoA + Palmitoyl-ACP (n-C16:0ACP) ⇌ acyl carrier protein + Palmitoyl-CoA (n-C16:0CoA) in the cytosol. hexadecanoyl-ACP[acyl-carrier-protein] transferase, encoded by Psychrobacter_glaciei_S2_bc02__testmultiplegenomes.RAST.CDS.2747.
- CoA + Octadecanoyl-ACP (n-C18:0ACP) ⇌ acyl carrier protein + Stearoyl-CoA (n-C18:0CoA) in the cytosol. stearyl-ACP[acyl-carrier-protein] transferase, encoded by Psychrobacter_glaciei_S2_bc02__testmultiplegenomes.RAST.CDS.2747.
- CoA + Myristoyl-ACP (n-C14:0ACP) ⇌ acyl carrier protein + Tetradecanoyl-CoA (n-C14:0CoA) in the cytosol. tetradecanoyl-ACP[acyl-carrier-protein] transferase, encoded by Psychrobacter_glaciei_S2_bc02__testmultiplegenomes.RAST.CDS.2747.
- 1-tetradecanoyl-sn-glycerol 3-phosphate + H2O → Glycerol 3-phosphate + H+ + tetradecanoate (n-C14:0) in the cytosol. Lysophospholipase L1 (2-acylglycerophosphotidate, n-C14:0), encoded by Psychrobacter_glaciei_S2_bc02__testmultiplegenomes.RAST.CDS.1137 or Psychrobacter_glaciei_S2_bc02__testmultiplegenomes.RAST.CDS.3054.
- Glycerol 3-phosphate + cis-tetradec-7-enoyl-[acyl-carrier protein] (n-C14:1) → 1-tetradec-7-enoyl-sn-glycerol 3-phosphate + acyl carrier protein in the cytosol. glycerol-3-phosphate acyltransferase (C14:1) (EC 2.3.1.15), encoded by (Psychrobacter_glaciei_S2_bc02__testmultiplegenomes.RAST.CDS.2184 or Psychrobacter_glaciei_S2_bc02__testmultiplegenomes.RAST.CDS.2185) or Psychrobacter_glaciei_S2_bc02__testmultiplegenomes.RAST.CDS.2749.
- 1-tetradec-7-enoyl-sn-glycerol 3-phosphate + H2O → Glycerol 3-phosphate + H+ + tetradecenoate (n-C14:1) in the cytosol. Lysophospholipase L1 (2-acylglycerophosphotidate, n-C14:1), encoded by Psychrobacter_glaciei_S2_bc02__testmultiplegenomes.RAST.CDS.3054 or Psychrobacter_glaciei_S2_bc02__testmultiplegenomes.RAST.CDS.1137.
- Glycerol 3-phosphate + Palmitoyl-ACP (n-C16:0ACP) → 1-hexadecanoyl-sn-glycerol 3-phosphate + acyl carrier protein in the cytosol. glycerol-3-phosphate acyltransferase (C16:0) (EC 2.3.1.15), encoded by (Psychrobacter_glaciei_S2_bc02__testmultiplegenomes.RAST.CDS.2185 or Psychrobacter_glaciei_S2_bc02__testmultiplegenomes.RAST.CDS.2184) or Psychrobacter_glaciei_S2_bc02__testmultiplegenomes.RAST.CDS.2749.
- 1-hexadecanoyl-sn-glycerol 3-phosphate + H2O → Glycerol 3-phosphate + H+ + Hexadecanoate (n-C16:0) in the cytosol. Lysophospholipase L1 (2-acylglycerophosphotidate, n-C16:0), encoded by Psychrobacter_glaciei_S2_bc02__testmultiplegenomes.RAST.CDS.3054 or Psychrobacter_glaciei_S2_bc02__testmultiplegenomes.RAST.CDS.1137.
- Glycerol 3-phosphate + cis-hexadec-9-enoyl-[acyl-carrier protein] (n-C16:1) → 1-hexadec-9-enoyl-sn-glycerol 3-phosphate + acyl carrier protein in the cytosol. glycerol-3-phosphate acyltransferase (C16:1) (EC 2.3.1.15), encoded by Psychrobacter_glaciei_S2_bc02__testmultiplegenomes.RAST.CDS.2184 or Psychrobacter_glaciei_S2_bc02__testmultiplegenomes.RAST.CDS.2185.
- 1-hexadec-9-enoyl-sn-glycerol 3-phosphate + H2O → Glycerol 3-phosphate + H+ + Hexadecenoate (n-C16:1) in the cytosol. Lysophospholipase L1 (2-acylglycerophosphotidate, n-C16:1), encoded by Psychrobacter_glaciei_S2_bc02__testmultiplegenomes.RAST.CDS.3054 or Psychrobacter_glaciei_S2_bc02__testmultiplegenomes.RAST.CDS.1137.
- Glycerol 3-phosphate + Octadecanoyl-ACP (n-C18:0ACP) → 1-octadecanoyl-sn-glycerol 3-phosphate + acyl carrier protein in the cytosol. glycerol-3-phosphate acyltransferase (C18:0) (EC 2.3.1.15), encoded by Psychrobacter_glaciei_S2_bc02__testmultiplegenomes.RAST.CDS.2184 or Psychrobacter_glaciei_S2_bc02__testmultiplegenomes.RAST.CDS.2185.
- 1-octadecanoyl-sn-glycerol 3-phosphate + H2O → Glycerol 3-phosphate + H+ + octadecanoate (n-C18:0) in the cytosol. Lysophospholipase L1 (2-acylglycerophosphotidate, n-C18:0), encoded by Psychrobacter_glaciei_S2_bc02__testmultiplegenomes.RAST.CDS.3054 or Psychrobacter_glaciei_S2_bc02__testmultiplegenomes.RAST.CDS.1137.
- Glycerol 3-phosphate + cis-octadec-11-enoyl-[acyl-carrier protein] (n-C18:1) → 1-octadec-11-enoyl-sn-glycerol 3-phosphate + acyl carrier protein in the cytosol. glycerol-3-phosphate acyltransferase (C18:1) (EC 2.3.1.15), encoded by Psychrobacter_glaciei_S2_bc02__testmultiplegenomes.RAST.CDS.2185 or Psychrobacter_glaciei_S2_bc02__testmultiplegenomes.RAST.CDS.2184.
- 1-octadec-11-enoyl-sn-glycerol 3-phosphate + cis-octadec-11-enoyl-[acyl-carrier protein] (n-C18:1) → acyl carrier protein + 1,2-dioctadec-11-enoyl-sn-glycerol 3-phosphate in the cytosol. 1-octadec-7-enoyl-sn-glycerol 3-phosphate O-acyltransferase (n-C18:1) (EC 2.3.1.51), encoded by Psychrobacter_glaciei_S2_bc02__testmultiplegenomes.RAST.CDS.2562.
- CTP + H+ + 1,2-dioctadec-11-enoyl-sn-glycerol 3-phosphate → CDP-1,2-dioctadec-11-enoylglycerol + Diphosphate in the cytosol. CDP-diacylglycerol synthetase (n-C18:1) (EC 2.7.7.41), encoded by Psychrobacter_glaciei_S2_bc02__testmultiplegenomes.RAST.CDS.2855 or Psychrobacter_glaciei_S2_bc02__testmultiplegenomes.RAST.CDS.1120.
- CDP-1,2-dioctadec-11-enoylglycerol + Glycerol 3-phosphate → CMP + H+ + Phosphatidylglycerophosphate (dioctadec-11-enoyl, n-C18:1) in the cytosol. Phosphatidylglycerol synthase (n-C18:1) (EC 2.7.8.5), encoded by Psychrobacter_glaciei_S2_bc02__testmultiplegenomes.RAST.CDS.2294.
- H2O + Phosphatidylglycerophosphate (dioctadec-11-enoyl, n-C18:1) → Phosphatidylglycerol (dioctadec-11-enoyl, n-C18:1) + phosphate in the cytosol. phosphatidylglycerol phosphate phosphatase (n-C18:1) (EC 3.1.3.27), encoded by Psychrobacter_glaciei_S2_bc02__testmultiplegenomes.RAST.CDS.1851.
- CDP-1,2-dioctadec-11-enoylglycerol + L-serine → CMP + H+ + phosphatidylserine (dioctadec-11-enoyl, n-C18:1) in the cytosol. Phosphatidylserine syntase (n-C18:1) (EC 2.7.8.8), encoded by Psychrobacter_glaciei_S2_bc02__testmultiplegenomes.RAST.CDS.2798.
- H+ + phosphatidylserine (dioctadec-11-enoyl, n-C18:1) → CO2 + phosphatidylethanolamine (dioctadec-11-enoyl, n-C18:1) in the cytosol. Phosphatidylserine decarboxylase (n-C18:1) (EC 4.1.1.65), encoded by Psychrobacter_glaciei_S2_bc02__testmultiplegenomes.RAST.CDS.1630.
- 1-octadec-11-enoyl-sn-glycerol 3-phosphate + H2O → Glycerol 3-phosphate + H+ + octadecenoate (n-C18:1) in the cytosol. Lysophospholipase L1 (2-acylglycerophosphotidate, n-C18:1), encoded by Psychrobacter_glaciei_S2_bc02__testmultiplegenomes.RAST.CDS.1137 or Psychrobacter_glaciei_S2_bc02__testmultiplegenomes.RAST.CDS.3054.
- fa4coa,Anteiso-C15:0 CoA Anteisopentadecanoyl-CoA + Glycerol 3-phosphate + H+ → 1-anteisopentadecanoyl-sn-glycerol 3-phosphate (12-methyl-tetradecanoyl, anteiso-C15) + CoA in the cytosol. anteisopentadecanoyl-glycerol-3-phosphate O-acyltransferase, encoded by Psychrobacter_glaciei_S2_bc02__testmultiplegenomes.RAST.CDS.2185 or Psychrobacter_glaciei_S2_bc02__testmultiplegenomes.RAST.CDS.2184.
- fa12coa,Anteiso-C17:0 CoA Anteisoheptadecanoyl-CoA + Glycerol 3-phosphate → 1-anteisoheptadecanoyl-sn-glycerol 3-phosphate (14-methyl-hexadecanoyl, anteiso-C17) + CoA in the cytosol. anteisoheptadecanoyl-glycerol-3-phosphate O-acyltransferase, encoded by Psychrobacter_glaciei_S2_bc02__testmultiplegenomes.RAST.CDS.2185 or Psychrobacter_glaciei_S2_bc02__testmultiplegenomes.RAST.CDS.2184.
- Glycerol 3-phosphate + H+ + fa1coa,Iso-C14:0 CoA Isotetradecanoyl-CoA → 1-isotetradecanoyl-sn-glycerol 3-phosphate (12-methyl-tridecanoyl, iso-C14) + CoA in the cytosol. isotetradecanoyl-glycerol-3-phosphate O-acyltransferase, encoded by Psychrobacter_glaciei_S2_bc02__testmultiplegenomes.RAST.CDS.2185 or Psychrobacter_glaciei_S2_bc02__testmultiplegenomes.RAST.CDS.2184.
- Glycerol 3-phosphate + H+ + fa3coa,Iso-C15:0 CoA Isopentadecanoyl-CoA → 1-isopentadecanoyl-sn-glycerol 3-phosphate (13-methyl-tetradecanoyl, iso-C15) + CoA in the cytosol. isopentadecanoyl-glycerol-3-phosphate O-acyltransferase, encoded by Psychrobacter_glaciei_S2_bc02__testmultiplegenomes.RAST.CDS.2184 or Psychrobacter_glaciei_S2_bc02__testmultiplegenomes.RAST.CDS.2185.
- Glycerol 3-phosphate + H+ + fa6coa,Iso-C16:0 CoA Isohexadecanoyl-CoA → 1-isohexadecanoyl-sn-glycerol 3-phosphate (14-methyl-pentadecanoyl, iso-C16) + CoA in the cytosol. isohexadecanoyl-glycerol-3-phosphate O-acyltransferase, encoded by Psychrobacter_glaciei_S2_bc02__testmultiplegenomes.RAST.CDS.2185 or Psychrobacter_glaciei_S2_bc02__testmultiplegenomes.RAST.CDS.2184.
- Glycerol 3-phosphate + fa11coa, Iso-C17:0 CoA Isoheptadecanoyl-CoA → 1-isoheptadecanoyl-sn-glycerol 3-phosphate (15-methyl-hexadecanoyl, iso-C17) + CoA in the cytosol. isoheptadecanoyl-glycerol-3-phosphate O-acyltransferase, encoded by Psychrobacter_glaciei_S2_bc02__testmultiplegenomes.RAST.CDS.2184 or Psychrobacter_glaciei_S2_bc02__testmultiplegenomes.RAST.CDS.2185.
- Glycerol 3-phosphate + NAD+ ⇌ Dihydroxyacetone phosphate + H+ + NADH in the cytosol. Glycerol-3-Phosphate Dehydrogenase (NAD) (EC 1.1.1.8, 1.1.1.94), encoded by Psychrobacter_glaciei_S2_bc02__testmultiplegenomes.RAST.CDS.711.
- Dihydroxyacetone phosphate + H2O → glycerone + phosphate in the cytosol. Alkaline Phosphatase (EC 3.1.3, 3.1.3.1, 3.1.3.2), encoded by Psychrobacter_glaciei_S2_bc02__testmultiplegenomes.RAST.CDS.1928 or Psychrobacter_glaciei_S2_bc02__testmultiplegenomes.RAST.CDS.1929 or Psychrobacter_glaciei_S2_bc02__testmultiplegenomes.RAST.CDS.73.
- Glycerol 3-phosphate + NADP+ → Dihydroxyacetone phosphate + H+ + NADPH in the cytosol. glycerol-3-phosphate dehydrogenase (NADP) (EC 1.1.1.94), encoded by Psychrobacter_glaciei_S2_bc02__testmultiplegenomes.RAST.CDS.711.
- Glycerol 3-phosphate + Ubiquinone-8 → Dihydroxyacetone phosphate + Ubiquinol-8 in the cytosol. glycerol-3-phosphate dehydrogenase (ubiquinone-8), encoded by Psychrobacter_glaciei_S2_bc02__testmultiplegenomes.RAST.CDS.1991.
- Glycerol 3-phosphate + Menaquinone 8 → Dihydroxyacetone phosphate + Menaquinol 8 in the cytosol. glycerol-3-phosphate dehydrogenase (menaquinone-8), encoded by Psychrobacter_glaciei_S2_bc02__testmultiplegenomes.RAST.CDS.1991.
- 2-Demethylmenaquinone 8 + Glycerol 3-phosphate → 2-Demethylmenaquinol 8 + Dihydroxyacetone phosphate in the cytosol. glycerol-3-phosphate dehydrogenase (demethylmenaquinone-8) (EC 1.1.99.5), encoded by Psychrobacter_glaciei_S2_bc02__testmultiplegenomes.RAST.CDS.1991.
- FAD + Glycerol 3-phosphate → Dihydroxyacetone phosphate + FADH2 in the cytosol. glycerol 3 phosphate dehydrogenase FAD irreversible, encoded by Psychrobacter_glaciei_S2_bc02__testmultiplegenomes.RAST.CDS.1991.
- CDP-1,2-dianteisopentadecanoylglycerol (12-methyl-tetradecanoyl, anteiso-C15) + Glycerol 3-phosphate → CMP + H+ + Phosphatidylglycerophosphate (12-methyl-tetradecanoyl, anteiso-C15) in the cytosol. anteisopentadecanoyl-CDPdiacylglycerolsn-glycerol-3-phosphate 3-phosphatidyltransferase, encoded by Psychrobacter_glaciei_S2_bc02__testmultiplegenomes.RAST.CDS.2294.
- H2O + Phosphatidylglycerophosphate (12-methyl-tetradecanoyl, anteiso-C15) → Phosphatidylglycerol (12-methyl-tetradecanoyl, anteiso-C15) + phosphate in the cytosol. anteisopentadecanoyl-Phosphatidylglycerophosphate phosphohydrolase, encoded by Psychrobacter_glaciei_S2_bc02__testmultiplegenomes.RAST.CDS.1851.
- CDP-1,2-dianteisoheptadecanoylglycerol (14-methyl-hexadecanoyl, anteiso-C17) + Glycerol 3-phosphate → CMP + H+ + Phosphatidylglycerophosphate (14-methyl-hexadecanoyl, anteiso-C17) in the cytosol. anteisoheptadecanoyl-CDPdiacylglycerolsn-glycerol-3-phosphate 3-phosphatidyltransferase, encoded by Psychrobacter_glaciei_S2_bc02__testmultiplegenomes.RAST.CDS.2294.
- H2O + Phosphatidylglycerophosphate (14-methyl-hexadecanoyl, anteiso-C17) → Phosphatidylglycerol (14-methyl-hexadecanoyl, anteiso-C17) + phosphate in the cytosol. anteisoheptadecanoyl-Phosphatidylglycerophosphate phosphohydrolase, encoded by Psychrobacter_glaciei_S2_bc02__testmultiplegenomes.RAST.CDS.1851.
- CDP-1,2-diisotetradecanoylglycerol (12-methyl-tridecanoyl, iso-C14) + Glycerol 3-phosphate → CMP + H+ + Phosphatidylglycerophosphate (12-methyltridecanoyl, iso-C14) in the cytosol. isotetradecanoyl-CDPdiacylglycerolsn-glycerol-3-phosphate 3-phosphatidyltransferase, encoded by Psychrobacter_glaciei_S2_bc02__testmultiplegenomes.RAST.CDS.2294.
- H2O + Phosphatidylglycerophosphate (12-methyltridecanoyl, iso-C14) → Phosphatidylglycerol (12-methyltridecanoyl, iso-C14) + phosphate in the cytosol. isotetradecanoyl-Phosphatidylglycerophosphate phosphohydrolase, encoded by Psychrobacter_glaciei_S2_bc02__testmultiplegenomes.RAST.CDS.1851.
- CDP-1,2-diisopentadecanoylglycerol (13-methyl-tetradecanoyl, iso-C15) + Glycerol 3-phosphate → CMP + H+ + Phosphatidylglycerophosphate (13-methyltetradecanoyl, iso-C15) in the cytosol. isopentadecanoyl-CDPdiacylglycerolsn-glycerol-3-phosphate 3-phosphatidyltransferase, encoded by Psychrobacter_glaciei_S2_bc02__testmultiplegenomes.RAST.CDS.2294.